A KEGG organism pathway
Organism: Serratia surfactantfaciens (Prokaryotes > Bacteria > Enterobacteria > Serratia)
Genes are placed on KEGG's reference pathway by orthology. The organism may not use every step.
Only part of this genome's gene assignments is listed here.

## Genes
folA (ATE40_000160): dihydrofolate reductase [K00287; EC 1.5.1.3]
ATE40_015325: serine hydroxymethyltransferase [K00600; EC 2.1.2.1]

This pathway is Folate transport and metabolism - Serratia surfactantfaciens.
KEGG pathway ssur04981
Class: Organismal Systems > Digestive system
